Organism: Setaria italica
Source: MapMan bin assignment (PLAZA 5.0)

Genes assigned to this bin (1):
- Seita.9G498400

MapMan bin: Phytohormone action > signalling peptides > NCRP (non-cysteine-rich-peptide) category > CIF-peptide activity > TWS-precursor polypeptide (TWS1)
Identifier: 11.10.1.4.1
Parent bin: Phytohormone action > signalling peptides > NCRP (non-cysteine-rich-peptide) category > CIF-peptide activity
